L-proline degradation into L-glutamate in Anoxybacteroides amylolyticum

Class: Amino-acid degradation. Proteins placed by automatic annotation (unreviewed entries).

Sub-pathway: L-glutamate from L-proline
Step 1 of 2: proline dehydrogenase (EC 1.5.5.2). Genes: GFC30_601 (A0A160F168), GFC30_2262 (A0A160F4L1)
  L-proline + a quinone = (S)-1-pyrroline-5-carboxylate + a quinol + H(+) [RHEA:23784]
Step 2 of 2: L-glutamate gamma-semialdehyde dehydrogenase (EC 1.2.1.88). Genes: pruA (GFC30_715, A0A160F5H3), pruA (GFC30_2263, A0A167T8D7)
  L-glutamate 5-semialdehyde + NAD(+) + H2O = L-glutamate + NADH + 2 H(+) [RHEA:30235]
